EMBL GEMs Thermoflexus hugenholtzii JAD2: 4 hydroxyphenylacetate catabolism
Organism: Thermoflexus hugenholtzii JAD2
7 reactions and 5 genes.
The model file names no subsystems; reactions are grouped by the subsystem or pathway that their identifiers have in BiGG, VMH, KEGG or MetaCyc, so a group may be only a fragment of its pathway.

- Flavin adenine dinucleotide reduced + O2 + 4-Hydroxyphenylacetate => Flavin adenine dinucleotide oxidized + H2O + 3-4-Dihydroxyphenylacetate in the cytosol. 4 hydroxyphenylacetate 3 monooxygenase FADH2 (EC 1.14.14.9), encoded by thiD [WP_088569939_1] or hpaB [WP_088572353_1].
- O2 + 3-4-Dihydroxyphenylacetate => H+ + 2-Hydroxy-5-carboxymethylmuconate-Semialdehyde in the cytosol. 3 4 dihydroxyphenylacetate 2 3 dioxygenase (EC 1.13.11.15), no gene assigned.
- H2O + Nicotinamide adenine dinucleotide + 2-Hydroxy-5-carboxymethylmuconate-Semialdehyde => 2 H+ + Nicotinamide adenine dinucleotide - reduced + 5-Carboxymethyl-2-hydroxymuconate in the cytosol. 4 carboxy 2 hydroxymuconate 6 semialdehyde dehydrogenase (EC 1.2.1.60), encoded by hpaE [WP_088572354_1].
- H+ + Nicotinamide adenine dinucleotide - reduced + O2 + 4-Hydroxyphenylacetate => H2O + Nicotinamide adenine dinucleotide + 3-4-Dihydroxyphenylacetate in the cytosol. 4 hydroxyphenylacetate 3 monooxygenase nadh (EC 1.14.14.9), encoded by thiD [WP_088569939_1] or hpaB [WP_088572353_1].
- H+ + 5-Carboxy-2-oxohept-3-enedioate => CO2 + 2-Hydroxyhepta-2-4-dienedioate in the cytosol. 5 carboxy 2 oxohept 3 enedioate decarboxylation, encoded by CFB18_RS13675 [WP_088572355_1].
- H2O + 2-Hydroxyhepta-2-4-dienedioate => 4-Hydroxy-2-ketopimelate in the cytosol. 2hh24dd hydratase, no gene assigned.
- 4-Hydroxy-2-ketopimelate => Pyruvate + Succinic semialdehyde in the cytosol. 4h2kpi Lyase (EC 4.1.2.52), encoded by CFB18_RS14010 [WP_088572418_1].

Genes: CFB18_RS14010, thiD, hpaB, hpaE, CFB18_RS13675